IMP biosynthesis via salvage pathway in Thermothielavioides terrestris NRRL 8126

Class: Purine metabolism. Proteins placed by automatic annotation (unreviewed entries).

Other members. Genes: THITE_2112381 (G2QYM7)
